Clusters of the STRING functional association network
Organism: Mixia osmundae IAM 14324

De novo protein folding, and Heat shock transcription factor family: Mo00632, Mo01852, Mo02062, Mo02063, Mo02095, Mo02231, Mo02294, Mo03028, Mo03269, Mo03461, Mo03521, Mo04348, Mo04392, Mo04565, Mo04621, Mo04938, Mo05106, Mo05674, Mo05752, Mo06022, Mo06077, Mo06123, Mo06685
De novo protein folding, and DnaJ homolog subfamily A member 1/2-like: Mo00632, Mo02062, Mo02063, Mo02095, Mo02231, Mo02294, Mo03028, Mo03461, Mo04348, Mo04621, Mo04938, Mo05106, Mo05752, Mo06077
Phosphatidic acid transfer activity, and CDP-diacylglycerol metabolic process: Mo03198, Mo04046, Mo04430, Mo05129, Mo05535
Synaptonemal complex assembly, and DNA end binding: Mo02300, Mo04101, Mo04100, Mo04989, Mo05055
MreB/Mbl protein, and HSP40/DnaJ peptide-binding: Mo00632, Mo02095, Mo03461, Mo05106, Mo05752, Mo06077
Mixed, incl. Inclusion body clearance protein Iml2/Tetratricopeptide repeat protein 39, and Rough endoplasmic reticulum: Mo00215, Mo00277, Mo00417, Mo00758, Mo00994, Mo01723, Mo02461, Mo02632, Mo02866, Mo02946, Mo03204, Mo03355, Mo03563, Mo03614, Mo04188, Mo04227, Mo04334, Mo05382, Mo05889
Mostly uncharacterized, incl. Yeast cell wall synthesis Kre9/Knh1, and Zinc transporter Msc2-like: Mo00215, Mo00417, Mo00758, Mo00994, Mo01723, Mo02946, Mo03204, Mo04188, Mo04334, Mo05382, Mo05889
Mixed, incl. Yeast cell wall synthesis Kre9/Knh1, and CSC1/OSCA1-like, 7TM region: Mo00417, Mo00994, Mo02946, Mo03204, Mo04188, Mo05889
Rough endoplasmic reticulum, and Late endosome to vacuole transport via multivesicular body sorting pathway: Mo00277, Mo02461, Mo02866, Mo03355, Mo03614, Mo04227
Mixed, incl. TRP channels, and Rescue of stalled ribosome: Mo00350, Mo01144, Mo01241, Mo02181, Mo04454, Mo04558, Mo05466, Mo06770
Mixed, incl. Iron-sulfur cluster assembly, and Lipoic acid metabolism: Mo00023, Mo00035, Mo00288, Mo00840, Mo00841, Mo00914, Mo00955, Mo01012, Mo01188, Mo01365, Mo01398, Mo01408, Mo01495, Mo01542, Mo02025, Mo02037, Mo02238, Mo02255, Mo02411, Mo02538, Mo02847, Mo03097, Mo03261, Mo03699, Mo03784, Mo03811, Mo03876, Mo04092, Mo04482, Mo04697, Mo04714, Mo05310, Mo05375, Mo05470, Mo05525, Mo05622, Mo05708, Mo06247, Mo05963, Mo06023, Mo06100, Mo06124, Mo06509, Mo06669, Mo06769
Iron-sulfur cluster assembly, and Lipoic acid metabolism: Mo00023, Mo00035, Mo00288, Mo00840, Mo00914, Mo00955, Mo01188, Mo01365, Mo01398, Mo01495, Mo01542, Mo02037, Mo02255, Mo02411, Mo02538, Mo02847, Mo03261, Mo03699, Mo03784, Mo03876, Mo04092, Mo04482, Mo04697, Mo04714, Mo05310, Mo05375, Mo05470, Mo05708, Mo06247, Mo06023, Mo06100, Mo06124, Mo06509, Mo06669, Mo06769
Iron-sulfur cluster assembly, and Glutaredoxin, PICOT-like: Mo00023, Mo00035, Mo00840, Mo00914, Mo00955, Mo01188, Mo01398, Mo01495, Mo01542, Mo02037, Mo02411, Mo03261, Mo03699, Mo04092, Mo04482, Mo04714, Mo05310, Mo05375, Mo05470, Mo06247, Mo06023, Mo06100, Mo06124, Mo06509, Mo06669, Mo06769
Mitochondrial iron-sulfur cluster biogenesis, and Ergothioneine metabolic process: Mo00023, Mo00035, Mo01188, Mo02037, Mo02411, Mo03261, Mo03699, Mo04092, Mo04714, Mo05470, Mo06023, Mo06100, Mo06124
Mitochondrial iron-sulfur cluster biogenesis, and Ergothioneine metabolic process: Mo00023, Mo01188, Mo02037, Mo03261, Mo05470, Mo06124
Mrp/NBP35 ATP-binding protein, and NADPH-hemoprotein reductase activity: Mo01398, Mo01542, Mo05375, Mo06247, Mo06509
Ferrous iron transmembrane transporter activity, and CorA-like Mg2+ transporter protein: Mo02255, Mo02847, Mo03784, Mo04697, Mo05708
Mixed, incl. Protein stabilization, and ThiF family: Mo00841, Mo01408, Mo02238, Mo03097, Mo05525, Mo05963
Mixed, incl. N-terminal protein acetyltransferase complex, and RFX DNA-binding domain: Mo00157, Mo00368, Mo00369, Mo01232, Mo01343, Mo02177, Mo02583, Mo02938, Mo03026, Mo03025, Mo03276, Mo03321, Mo04214, Mo06289, Mo06153, Mo06385, Mo06435
N-terminal protein acetyltransferase complex, and peptide-serine-N-acetyltransferase activity: Mo00157, Mo00368, Mo00369, Mo01232, Mo01343, Mo02938, Mo04214, Mo06289, Mo06153, Mo06385, Mo06435
N-terminal protein acetyltransferase complex: Mo00157, Mo02938, Mo04214, Mo06385, Mo06435
RFX DNA-binding domain, and Negative cofactor 2 complex: Mo02177, Mo02583, Mo03026, Mo03025, Mo03276, Mo03321
Mixed, incl. Ferric reductase transmembrane component-like domain, and Transcription export complex 2: Mo00153, Mo00185, Mo00216, Mo00381, Mo00847, Mo00988, Mo01079, Mo01342, Mo01671, Mo01725, Mo01793, Mo02094, Mo02663, Mo03237, Mo03640, Mo03644, Mo03946, Mo03995, Mo04012, Mo04171, Mo04590, Mo05489, Mo05789, Mo05846, Mo06625
Ferric reductase transmembrane component-like domain, and Cell wall mannoprotein 1: Mo00381, Mo01342, Mo02094, Mo03237, Mo03640, Mo03644, Mo03946, Mo03995, Mo04590, Mo05789
Ferric reductase transmembrane component-like domain: Mo01342, Mo03237, Mo03644, Mo03946, Mo04590
Mixed, incl. Transcription export complex 2, and Microtubule organizing center organization: Mo00185, Mo00988, Mo01079, Mo01671, Mo01725, Mo01793, Mo02663, Mo04012, Mo04171, Mo05846, Mo06625
Transcription export complex 2, and SAC3/GANP family: Mo00185, Mo00988, Mo01671, Mo04171, Mo05846
Mixed, incl. Lysine N-methyltransferase activity, and Propionyl-CoA catabolism: Mo00528, Mo01324, Mo01424, Mo01685, Mo02053, Mo02169, Mo02171, Mo02229, Mo02242, Mo02419, Mo02454, Mo02476, Mo02528, Mo02558, Mo02924, Mo03312, Mo03919, Mo04377, Mo04458, Mo04606, Mo04987, Mo05102, Mo05307, Mo05552, Mo06571
Mixed, incl. Lysine N-methyltransferase activity, and Propionyl-CoA catabolism: Mo00528, Mo01324, Mo02169, Mo02171, Mo02229, Mo02242, Mo02419, Mo02454, Mo02476, Mo02528, Mo02558, Mo02924, Mo03312, Mo03919, Mo04377, Mo05102, Mo05307, Mo05552, Mo06571
SET domain, and Propionyl-CoA catabolism: Mo00528, Mo02169, Mo02419, Mo04377, Mo05307, Mo05552
Lysine methyltransferase, and Methyltransferase domain: Mo01324, Mo02171, Mo02229, Mo02476, Mo05102, Mo06571
Heat shock transcription factor family: Mo03521, Mo04392, Mo06022, Mo06123, Mo06685
Mixed, incl. CS domain, and Multi-multicellular organism process: Mo01424, Mo01685, Mo02053, Mo04458, Mo04606, Mo04987
Importin-beta, N-terminal domain, and NAP-like superfamily: Mo00956, Mo01554, Mo03236, Mo03704, Mo05239, Mo06627
Mixed, incl. Vesicle transport protein SFT2, and Histidine triad, conserved site: Mo00431, Mo01010, Mo01660, Mo02003, Mo02032
Aspartic-type peptidase activity, and Serine-type carboxypeptidase activity: Mo00439, Mo00972, Mo01028, Mo01292, Mo01350, Mo01518, Mo01415, Mo01579, Mo01582, Mo01583, Mo02180, Mo02200, Mo02367, Mo02380, Mo02381, Mo02937, Mo03075, Mo03143, Mo03243, Mo03274, Mo03302, Mo03304, Mo03516, Mo04011, Mo04038, Mo04495, Mo04497, Mo04522, Mo04523, Mo04598, Mo04600, Mo04660, Mo04728, Mo04727, Mo04729, Mo05042, Mo05043, Mo05052, Mo05053, Mo05054, Mo05223, Mo05266, Mo05481, Mo05572, Mo05825, Mo05910, Mo06041, Mo06533, Mo06630
MHC class II antigen presentation, and Aspartic peptidase, active site: Mo00439, Mo00972, Mo01028, Mo01292, Mo01350, Mo01518, Mo01415, Mo01582, Mo01583, Mo02180, Mo02200, Mo02367, Mo02380, Mo02381, Mo02937, Mo03075, Mo03143, Mo03243, Mo03274, Mo03302, Mo03304, Mo03516, Mo04011, Mo04038, Mo04495, Mo04522, Mo04523, Mo04598, Mo04600, Mo04660, Mo04729, Mo05042, Mo05043, Mo05052, Mo05053, Mo05054, Mo05223, Mo05266, Mo05481, Mo05572, Mo05825, Mo05910, Mo06041, Mo06630
MHC class II antigen presentation: Mo00439, Mo00972, Mo01292, Mo01350, Mo01518, Mo01415, Mo01583, Mo02180, Mo02200, Mo02367, Mo02380, Mo02381, Mo02937, Mo03075, Mo03243, Mo03274, Mo03302, Mo03516, Mo04038, Mo04522, Mo04523, Mo04598, Mo04600, Mo04729, Mo05042, Mo05043, Mo05052, Mo05054, Mo05223, Mo05266, Mo05481, Mo05572, Mo05825, Mo05910, Mo06041, Mo06630
MHC class II antigen presentation: Mo00439, Mo00972, Mo01292, Mo01350, Mo01518, Mo01415, Mo01583, Mo02180, Mo02200, Mo02367, Mo02380, Mo02937, Mo03075, Mo03243, Mo03274, Mo03302, Mo03516, Mo04522, Mo04598, Mo04600, Mo04729, Mo05042, Mo05052, Mo05054, Mo05223, Mo05481, Mo05572, Mo05825, Mo05910, Mo06041, Mo06630
MHC class II antigen presentation: Mo00439, Mo00972, Mo01292, Mo01350, Mo01518, Mo01415, Mo01583, Mo02180, Mo02200, Mo02937, Mo03075, Mo03243, Mo03274, Mo03302, Mo04598, Mo04600, Mo05052, Mo05054, Mo05223, Mo05572, Mo05825, Mo05910, Mo06041, Mo06630
